Lipids in Mycobacterium doricum DSM 44339
Subsystem of EMBL GEMs Mycobacterium doricum DSM 44339, a genome-scale metabolic model of Mycobacterium doricum DSM 44339. It holds 5 reactions and 3 genes.
The model file names no subsystems; reactions are grouped by the subsystem or pathway that their identifiers have in BiGG, VMH, KEGG or MetaCyc, so a group may be only a fragment of its pathway.

reaction | equation | compartment | EC | gene rule | PMID
Acetyl CoA C acyltransferase  decanoyl CoA | Acetyl-CoA + Decanoyl CoA <-> 3-Oxododecanoyl-CoA + CoA | cytosol | 2.3.1.16 | WP_085192763.1 | -
Acetyl CoA C acyltransferase  dodecanoyl CoA | Acetyl-CoA + Dodecanoyl CoA n C120CoA <-> 3-Oxotetradecanoyl-CoA + CoA | cytosol | - | WP_085192763.1 | -
Acyl CoA dehydrogenase  2 methylbutnoyl CoA | O2 + 2 2-Methylbutanoyl-CoA -> 2 H2O + 2 Trans-2-Methylbut-2-enoyl-CoA | cytosol | 1.3.99.2 | WP_085187462.1 | -
Acyl CoA dehydrogenase  decanoyl CoA | NAD+ + Decanoyl CoA <-> Trans-Dec-2-enoyl-CoA + H+ + NADH | cytosol | 1.1.1, 1.3.99.3 | WP_085187462.1 or WP_085190171.1 | -
Acyl CoA dehydrogenase  dodecanoyl CoA | NAD+ + Dodecanoyl CoA n C120CoA <-> H+ + NADH + Trans Dodec 2 enoyl CoA | cytosol | - | WP_085187462.1 or WP_085190171.1 | -

Genes: WP_085192763.1, WP_085187462.1, WP_085190171.1